A KEGG organism pathway
Organism: Rothia dentocariosa (Prokaryotes > Bacteria > Actinomycetota > Rothia)
Projected from a reference pathway through KEGG orthologs, so not all of it need apply to this organism.

[Reactions]
Dolichyl phosphate D-mannose + [Protein]-L-serine <=> Dolichyl phosphate + G13027 (R07620, EC 2.4.1.109). Catalysed by dolichyl-phosphate-mannose-protein mannosyltransferase: HMPREF0733_11402.

Name of this pathway: Other types of O-glycan biosynthesis - Rothia dentocariosa
KEGG pathway rdn00514
Class: Metabolism > Glycan biosynthesis and metabolism
